pseudouridine degradation

Organism: Zea mays B97
Source: MaizeGDB_E2P2_B97 E2P2 pathway table (computationally predicted pathway/genome database)

Reactions in order:
1. pseudouridine + ATP => H+ + pseudouridine 5'-phosphate + ADP (EC 2.7.1.83; PSEUDOURIDINE-KINASE-RXN)
   enzyme: pseudouridine kinase, encoded by Zm00018ab363650
2. H2O + pseudouridine 5'-phosphate => D-ribofuranose 5-phosphate + uracil (EC 4.2.1.70; RXN0-5398)
   enzyme: pseudouridylate synthase, encoded by Zm00018ab261020

Genes (2): Zm00018ab363650, Zm00018ab261020

Identifier: PWY-6019
Pathway class: Purine Nucleotide Degradation
Evidence in the reference record: computational

Summary (from the reference record of this pathway):
A bewildering number of post-transcriptional modifications are introduced into cellular RNAs by different enzymes [PMID 12581659]. The most abundant post-transcriptional nucleobase modification in cellular RNAs is the isomerization of uridine to pseudouridine, which is carried out by the enzyme pseudouridine synthase in a reaction that does not require any cofactors. In pseudouridine uracil is bound to the to ribose through C5 rather than through N1 as is the case for uridine. The synthase severs the normal glycosidic C-N bond of uridine, flips the uracil moiety along its N3-C6 axis, and forms a glycosidic C-C bond with C5. Pseudouridine is one of few molecules that have a glycosidic C-C bond.

Pseudouridine synthases belong to four different families, which are represented in Escherichia coli by the truA, truB, rluA and rsuA. The only sequence element that is absolutely conserved among the four families of enzymes is a catalytic aspartic acid [PMID 9425056, 11720289, 10428788].

Pseudouridylation is found in organisms from all kingdoms. Mammalian rRNA contains about 100 pseudouridines per ribosome, and tRNAs contain an average of 3 - 4 pseudouridines. While many eukaryotes possess the ability to degrade pseudouridine, mammals appear to have lost this ability, and pseudouridine is excreted in their urine.

Pseudouridine has been shown to serve as a source of uracil for a strain of Escherichia coli that is deficient in pyrimidine synthesis [PMID 4882030]. It was shown that pseudouridine was first phosphorylated by a kinase to pseudouridine 5'-phosphate [PMID 4334133], followed by hydrolysis to D-ribose 5-phosphate and uracil [PMID 4912525]. The genes encoding these two enzymes have been discovered in Escherichia coli UTI89, a uropathogenic strain [PMID 18591240]. The genes were cloned, and the enzymes were purified and characterized, conforming the proposed function.

Similar genes were found in the genomes of many bacteria and almost all eukaryotes [PMID 18591240].
